Organism: Homo sapiens
Evidence: text mining, prediction, high-throughput screens or automatic expansion of pathway diagrams; not curated as such by hand

Text-mined or predicted regulation:
1. Transcription factors without a cited paper, each regulates transcription of [this gene product]: CTCF, E2F1, EGR1, ETS1, FOS, FOXA1, TFAP2C, ZNF263 [PAZAR, DoRothEA confidence D]

Intercellular roles and location: cell surface, ecm, intracellular, plasma membrane transmembrane, transmembrane

Target: MUC12
Identifier: Q9UKN1
Protein name: Mucin-12